Organism: Kosakonia oryzendophytica. Proteins placed by automatic annotation (unreviewed entries).

Sub-pathway: (4-hydroxyphenyl)pyruvate from prephenate (NAD(+) route)
Step 1 of 1: prephenate dehydrogenase (EC 1.3.1.12); chorismate mutase (EC 5.4.99.5). Genes: GA0061071_112154 (A0A1C4DJM0)
  prephenate + NAD(+) = 3-(4-hydroxyphenyl)pyruvate + CO2 + NADH [RHEA:13869]
  chorismate = prephenate [RHEA:13897]

Pathway: L-tyrosine biosynthesis (amino-acid biosynthesis) in Kosakonia oryzendophytica.
